CTP biosynthesis via de novo pathway in Peribacillus muralis

Class: Pyrimidine metabolism. Proteins placed by automatic annotation (unreviewed entries).

Sub-pathway: UDP from UMP (UMPK route)
Step 1 of 1: UMP kinase (EC 2.7.4.22). Genes: pyrH (ABE28_008105, A0A1B3XM91)
  UMP + ATP = UDP + ADP [RHEA:24400]

Sub-pathway: CTP from UDP
Step 2 of 2: CTP synthase (glutamine hydrolyzing) (EC 6.3.4.2). Genes: pyrG (ABE28_022985, A0A1B3XVL0)
  UTP + L-glutamine + ATP + H2O = CTP + L-glutamate + ADP + phosphate + 2 H(+) [RHEA:26426]
  UTP + NH4(+) + ATP = CTP + ADP + phosphate + 2 H(+) [RHEA:16597]
  L-glutamine + H2O = L-glutamate + NH4(+) [RHEA:15889]
